Protein lipoylation via endogenous pathway in Antarctobacter aquimaris

Class: Protein modification. Proteins placed by automatic annotation (unreviewed entries).

Sub-pathway: protein N(6)-(lipoyl)lysine from octanoyl-[acyl-carrier-protein]
Step 1 of 2: lipoyl(octanoyl) transferase (EC 2.3.1.181). Genes: lipB (MAA8898_04695, A0A238L5M5)
  octanoyl-[ACP] + L-lysyl-[protein] = N(6)-octanoyl-L-lysyl-[protein] + holo-[ACP] + H(+) [RHEA:17665]
Step 2 of 2: lipoyl synthase (EC 2.8.1.8). Genes: lipA (MAA8898_03908, A0A238KZZ4)
  [[Fe-S] cluster scaffold protein carrying a second [4Fe-4S](2+) cluster] + N(6)-octanoyl-L-lysyl-[protein] + 2 oxidized [2Fe-2S]-[ferredoxin] + 2 S-adenosyl-L-methionine + 4 H(+) = [[Fe-S] cluster scaffold protein] + N(6)-[(R)-dihydrolipoyl]-L-lysyl-[protein] + 4 Fe(3+) + 2 hydrogen sulfide + 2 5'-deoxyadenosine + 2 L-methionine + 2 reduced [2Fe-2S]-[ferredoxin] [RHEA:16585]
